Dioxin degradation in Vibrio sp. (strain Ex25)
Subsystem of Path2Models BMID000000141783, a genome-scale metabolic model of Vibrio sp. (strain Ex25). It holds 4 reactions and 5 genes.
The model assigns no subsystems; reactions are grouped by the KEGG pathway of their KEGG reaction, so a group may be only a fragment of its pathway. Arrows are two-way because the pipeline did not curate directions.

1. acetaldehyde:NAD+ oxidoreductase (CoA-acetylating), EC 1.2.1.10
   H(+) + NADH(2-) + acetyl-CoA(4-) <=> CoA + acetaldehyde + NAD(+)  (intracellular)
   Genes: adhE or MetaCyc_GJJG_1423_MONOMER

2. 4-hydroxy-2-oxopentanoate pyruvate-lyase (acetaldehyde-forming), EC 4.1.3.39
   pyruvate + acetaldehyde <=> 4-hydroxy-2-oxopentanoate  (intracellular)
   Genes: MetaCyc_GJJG_48_MONOMER

3. R02601, EC 4.2.1.-, 4.2.1.80
   H2O + 2-Hydroxy-2,4-pentadienoate <=> 4-hydroxy-2-oxopentanoate  (intracellular)
   Genes: MetaCyc_GJJG_4512_MONOMER or MetaCyc_GJJG_2151_MONOMER

4. 4-Oxalocrotonate carboxy-lyase, EC 4.1.1.77
   H(+) + (3E)-2-oxohex-3-enedioate <=> CO(2) + 2-Hydroxy-2,4-pentadienoate  (intracellular)

Genes: adhE, MetaCyc_GJJG_1423_MONOMER, MetaCyc_GJJG_4512_MONOMER, MetaCyc_GJJG_2151_MONOMER, MetaCyc_GJJG_48_MONOMER